L-serine biosynthesis in Alloalcanivorax dieselolei B5

Class: Amino-acid biosynthesis. Proteins placed by automatic annotation (unreviewed entries).

Sub-pathway: L-serine from 3-phospho-D-glycerate
Step 1 of 3: phosphoglycerate dehydrogenase (EC 1.1.1.95); 2-oxoglutarate reductase (EC 1.1.1.399). Genes: serA (B5T_00024, K0C725)
  (2R)-3-phosphoglycerate + NAD(+) = 3-phosphooxypyruvate + NADH + H(+) [RHEA:12641]
  (R)-2-hydroxyglutarate + NAD(+) = 2-oxoglutarate + NADH + H(+) [RHEA:49612]
Step 2 of 3: phosphoserine transaminase (EC 2.6.1.52). Genes: serC (B5T_02979, K0CHU2)
  O-phospho-L-serine + 2-oxoglutarate = 3-phosphooxypyruvate + L-glutamate [RHEA:14329]
  4-(phosphooxy)-L-threonine + 2-oxoglutarate = (R)-3-hydroxy-2-oxo-4-phosphooxybutanoate + L-glutamate [RHEA:16573]
Step 3 of 3: phosphoserine phosphatase (EC 3.1.3.3). Genes: serB (B5T_00586, K0CBL2)
  O-phospho-D-serine + H2O = D-serine + phosphate [RHEA:24873]
  O-phospho-L-serine + H2O = L-serine + phosphate [RHEA:21208]
